Nucleotide-sugar metabolism in Bombilactobacillus apium

Class: Carbohydrate metabolism. Proteins placed by automatic annotation (unreviewed entries).

Member: UTP--glucose-1-phosphate uridylyltransferase (EC 2.7.7.9). Genes: galU (HU830_06245, A0A850QY44)
  alpha-D-glucose 1-phosphate + UTP + H(+) = UDP-alpha-D-glucose + diphosphate [RHEA:19889]
